# Protein biosynthesis > translation elongation > eEF2 mRNA-translocation factor activity > mRNA-translocation factor (eEF2)

Organism: Oryza sativa Kitaake
Source: MapMan bin assignment (PLAZA 5.0)

Genes assigned to this bin (4):
- OsKitaake01g308100
- OsKitaake01g319600
- OsKitaake02g188800
- OsKitaake04g008400

Identifier: 17.5.2.1
Parent bin: Protein biosynthesis > translation elongation > eEF2 mRNA-translocation factor activity
